# Streptomycin biosynthesis - Sphingomonas bisphenolicum
KEGG pathway sbin00521
Organism: Sphingomonas bisphenolicum (Prokaryotes > Bacteria > Alphaproteobacteria > Sphingomonas)
The steps and any description are KEGG's general ones. This genome's genes are matched to them by orthology.
Class: Metabolism > Biosynthesis of other secondary metabolites

Streptomycin is an aminocyclitol-aminoglycoside antibiotic produced by Streptomyces griseus. Streptomycin consists of aminocyclitol (streptidine), 6-deoxyhexose (streptose), and N-methyl-L-glucosamine moieties, which are formed by independent biosynthetic pathways. All of the moieties are derived from D-glucose. The streptidine moiety is synthesized via myo-inositol, which is then oxidized at C-1 and transaminated to give scyllo-inosamine. After phosphorylation, the compound is transamidinated by arginine. The same procedure is repeated at the C-3 position. The streptose moiety is made from D-glucose via a dTDP-glucose pathway. The exact biosynthetic route for the N-methyl-L-glucosamine moiety is unknown, though the biosynthetic gene cluster have been proposed.

## dTDP-L-Rha biosynthesis, Glc-1P => dTDP-L-Rha (module M00793, complete in this genome)
1) D-Glucose 1-phosphate => dTDP-glucose. dTTP + D-Glucose 1-phosphate <=> Diphosphate + dTDP-glucose (R02328, EC 2.7.7.24). Catalysed by glucose-1-phosphate thymidylyltransferase: rmlA (SBA_ch1_36310).
2) dTDP-glucose => dTDP-4-oxo-6-deoxy-D-glucose. dTDP-glucose <=> dTDP-4-oxo-6-deoxy-D-glucose + H2O (R06513, EC 4.2.1.46). Catalysed by dTDP-glucose 4,6-dehydratase: rfbB (SBA_ch1_36280).
3) dTDP-4-oxo-6-deoxy-D-glucose <=> dTDP-4-dehydro-beta-L-rhamnose (R06514, EC 5.1.3.13). Catalysed by dTDP-4-dehydrorhamnose 3,5-epimerase: SBA_ch1_36300.
4) dTDP-4-dehydro-beta-L-rhamnose => dTDP-L-rhamnose. dTDP-L-rhamnose + NADP+ <=> dTDP-4-dehydro-beta-L-rhamnose + NADPH + H+ (R02777, EC 1.1.1.133). Catalysed by dTDP-4-dehydrorhamnose reductase: rfbD (SBA_ch1_36290).

## Further reactions
  D-Glucose 1-phosphate <=> D-Glucose 6-phosphate (R08639, EC 5.4.2.2). Catalysed by phosphoglucomutase: SBA_ch1_25500.
  1D-myo-Inositol 3-phosphate => myo-Inositol. 1D-myo-Inositol 3-phosphate + H2O <=> myo-Inositol + Orthophosphate (R01187, EC 3.1.3.25). Catalysed by myo-inositol-1(or 4)-monophosphatase: SBA_ch1_08180, SBA_ch1_22730.
  D-Glucose => D-Glucose 6-phosphate. ATP + D-Glucose <=> ADP + D-Glucose 6-phosphate (R00299, EC 2.7.1.2). Catalysed by glucokinase: glk (SBA_ch1_33280).

## Compounds on the reference map, across all species
D-Glucose; D-Glucose 6-phosphate; D-Glucose 1-phosphate; myo-Inositol; Streptomycin; dTDP-4-dehydro-beta-L-rhamnose; 2,4,6/3,5-Pentahydroxycyclohexanone; dTDP-glucose; Streptidine 6-phosphate; Streptomycin 6-phosphate; 1-Amino-1-deoxy-scyllo-inositol; Dihydrostreptomycin 6-phosphate; 1-Amino-1-deoxy-scyllo-inositol 4-phosphate; 1-Guanidino-1-deoxy-scyllo-inositol 4-phosphate; 1D-1-Guanidino-3-amino-1,3-dideoxy-scyllo-inositol; dTDP-L-rhamnose; dTDP-L-dihydrostreptose; 1D-myo-Inositol 3-phosphate; 1-Guanidino-1-deoxy-scyllo-inositol; 1D-1-Guanidino-1-deoxy-3-dehydro-scyllo-inositol; O-(1->4)-alpha-L-Dihydrostreptosyl-streptidine 6-phosphate; NDP-N-methyl-L-glucosamine; N1-Amidinostreptamine 6-phosphate; dTDP-4-oxo-6-deoxy-D-glucose

## Modules complete in this genome
  dTDP-L-Rha biosynthesis, Glc-1P => dTDP-L-Rha (M00793)

## Drugs
  Streptomycin (INN)

## Related pathways
  Polyketide sugar unit biosynthesis
